Glycine, serine, alanine, and threonine metabolism in Flavobacterium frigidarium
Subsystem of Flavobacterium_frigidarium_S26_bc22_testmultiplegenomes (TheMEMOLab/SalmonMicrobialGenomeAtlas_SMGA), a genome-scale metabolic model of Flavobacterium frigidarium. It holds 17 reactions and 24 genes.

1. Aminoacetone:Oxygen Oxidoreductase (Deaminating) (Flavin-Containing) (AACTOOR), EC 1.4.3.21, 1.4.3.4, 1.4.3.6
   ammonioacetone + H2O + O2 -> Hydrogen peroxide + methylglyoxal + Ammonium  (cytosol)
   Genes: Flavobacterium_frigidarium_S26_bc22__testmultiplegenomes.RAST.CDS.2050

2. aspartate kinase, irreversible (ASPKi)
   L-aspartate + ATP -> 4-Phospho-L-aspartate + ADP  (cytosol)
   Genes: Flavobacterium_frigidarium_S26_bc22__testmultiplegenomes.RAST.CDS.2026 or Flavobacterium_frigidarium_S26_bc22__testmultiplegenomes.RAST.CDS.515 or Flavobacterium_frigidarium_S26_bc22__testmultiplegenomes.RAST.CDS.1237 or Flavobacterium_frigidarium_S26_bc22__testmultiplegenomes.RAST.CDS.1236

3. aspartate-semialdehyde dehydrogenase (ASAD), EC 1.2.1.11
   L-Aspartate 4-semialdehyde + NADP+ + phosphate <-> 4-Phospho-L-aspartate + H+ + NADPH  (cytosol)
   Genes: Flavobacterium_frigidarium_S26_bc22__testmultiplegenomes.RAST.CDS.1478

4. choline dehydrogenase (CHOLD), EC 1.1.1, 1.1.1.1
   Choline + NAD+ -> betaine aldehyde + H+ + NADH  (cytosol)
   Genes: Flavobacterium_frigidarium_S26_bc22__testmultiplegenomes.RAST.CDS.1261

5. homoserine dehydrogenase (NADH) (HSDx)
   L-homoserine + NAD+ <-> L-Aspartate 4-semialdehyde + H+ + NADH  (cytosol)
   Genes: Flavobacterium_frigidarium_S26_bc22__testmultiplegenomes.RAST.CDS.1237 or Flavobacterium_frigidarium_S26_bc22__testmultiplegenomes.RAST.CDS.1236 or Flavobacterium_frigidarium_S26_bc22__testmultiplegenomes.RAST.CDS.515

6. homoserine dehydrogenase (NADPH) (HSDy), EC 1.1.1.3
   L-homoserine + NADP+ <-> L-Aspartate 4-semialdehyde + H+ + NADPH  (cytosol)
   Genes: Flavobacterium_frigidarium_S26_bc22__testmultiplegenomes.RAST.CDS.515 or Flavobacterium_frigidarium_S26_bc22__testmultiplegenomes.RAST.CDS.1237 or Flavobacterium_frigidarium_S26_bc22__testmultiplegenomes.RAST.CDS.1236

7. homoserine kinase (HSK), EC 2.7.1.39
   ATP + L-homoserine -> ADP + H+ + O-phosphonato-L-homoserine(2-)  (cytosol)
   Genes: Flavobacterium_frigidarium_S26_bc22__testmultiplegenomes.RAST.CDS.516 or Flavobacterium_frigidarium_S26_bc22__testmultiplegenomes.RAST.CDS.2197

8. Threonine Synthase (THRS), EC 4.2.3.1
   H2O + O-phosphonato-L-homoserine(2-) -> phosphate + L-threonine  (cytosol)
   Genes: Flavobacterium_frigidarium_S26_bc22__testmultiplegenomes.RAST.CDS.517

9. L-threonine dehydrogenase (THRD), EC 1.1.1.103
   NAD+ + L-threonine -> L-2-amino-3-oxobutanoic acid + H+ + NADH  (cytosol)
   Genes: Flavobacterium_frigidarium_S26_bc22__testmultiplegenomes.RAST.CDS.223

10. glycine C-acetyltransferase (GLYAT), EC 2.3.1.29, 2.3.1.37
   Acetyl-CoA + Glycine <-> L-2-amino-3-oxobutanoic acid + CoA  (cytosol)
   Genes: Flavobacterium_frigidarium_S26_bc22__testmultiplegenomes.RAST.CDS.1883 or Flavobacterium_frigidarium_S26_bc22__testmultiplegenomes.RAST.CDS.222 or Flavobacterium_frigidarium_S26_bc22__testmultiplegenomes.RAST.CDS.2626

11. 3-Phospho-D-glycerateNAD+ 2-oxidoreductase (PGCDr)
   3-Phospho-D-glycerate + NAD+ <-> 3-phosphonatooxypyruvate(3-) + H+ + NADH  (cytosol)
   Genes: Flavobacterium_frigidarium_S26_bc22__testmultiplegenomes.RAST.CDS.1551 or Flavobacterium_frigidarium_S26_bc22__testmultiplegenomes.RAST.CDS.2696

12. Phosphoserine Transaminase (PSERT), EC 2.6.1.52
   3-phosphonatooxypyruvate(3-) + L-glutamate -> 2-Oxoglutarate + O-Phospho-L-serine  (cytosol)
   Genes: Flavobacterium_frigidarium_S26_bc22__testmultiplegenomes.RAST.CDS.2697

13. Phosphoserine Phosphatase (L-Serine) (PSP_L), EC 3.1.3.3
   H2O + O-Phospho-L-serine -> phosphate + L-serine  (cytosol)
   Genes: Flavobacterium_frigidarium_S26_bc22__testmultiplegenomes.RAST.CDS.2205

14. Glycine Hydroxymethyltransferase, Reversible (GHMT2r), EC 2.1.2.1
   L-serine + 5,6,7,8-Tetrahydrofolate <-> Glycine + H2O + 5,10-Methylenetetrahydrofolate  (cytosol)
   Genes: Flavobacterium_frigidarium_S26_bc22__testmultiplegenomes.RAST.CDS.387

15. glycine-cleavage complex (GCCa), EC 1.4.4.2
   Glycine + H+ + Lipoylprotein -> S-Aminomethyldihydrolipoylprotein + CO2  (cytosol)
   Genes: Flavobacterium_frigidarium_S26_bc22__testmultiplegenomes.RAST.CDS.1158

16. glycine cleavage complex (GCCb), EC 2.1.2.10
   S-Aminomethyldihydrolipoylprotein + 5,6,7,8-Tetrahydrofolate -> Dihydrolipolprotein + 5,10-Methylenetetrahydrofolate + Ammonium  (cytosol)
   Genes: Flavobacterium_frigidarium_S26_bc22__testmultiplegenomes.RAST.CDS.2802 and Flavobacterium_frigidarium_S26_bc22__testmultiplegenomes.RAST.CDS.2145

17. glycine-cleavage complex (GCCc), EC 1.8.1.4
   Dihydrolipolprotein + NAD+ -> H+ + Lipoylprotein + NADH  (cytosol)
   Genes: Flavobacterium_frigidarium_S26_bc22__testmultiplegenomes.RAST.CDS.2665 or Flavobacterium_frigidarium_S26_bc22__testmultiplegenomes.RAST.CDS.556

Genes: Flavobacterium_frigidarium_S26_bc22__testmultiplegenomes.RAST.CDS.2050, Flavobacterium_frigidarium_S26_bc22__testmultiplegenomes.RAST.CDS.1478, Flavobacterium_frigidarium_S26_bc22__testmultiplegenomes.RAST.CDS.2026, Flavobacterium_frigidarium_S26_bc22__testmultiplegenomes.RAST.CDS.515, Flavobacterium_frigidarium_S26_bc22__testmultiplegenomes.RAST.CDS.1237, Flavobacterium_frigidarium_S26_bc22__testmultiplegenomes.RAST.CDS.1236, Flavobacterium_frigidarium_S26_bc22__testmultiplegenomes.RAST.CDS.1261, Flavobacterium_frigidarium_S26_bc22__testmultiplegenomes.RAST.CDS.1158, Flavobacterium_frigidarium_S26_bc22__testmultiplegenomes.RAST.CDS.2802, Flavobacterium_frigidarium_S26_bc22__testmultiplegenomes.RAST.CDS.2145, Flavobacterium_frigidarium_S26_bc22__testmultiplegenomes.RAST.CDS.2665, Flavobacterium_frigidarium_S26_bc22__testmultiplegenomes.RAST.CDS.556, Flavobacterium_frigidarium_S26_bc22__testmultiplegenomes.RAST.CDS.387, Flavobacterium_frigidarium_S26_bc22__testmultiplegenomes.RAST.CDS.1883, Flavobacterium_frigidarium_S26_bc22__testmultiplegenomes.RAST.CDS.222, Flavobacterium_frigidarium_S26_bc22__testmultiplegenomes.RAST.CDS.2626, Flavobacterium_frigidarium_S26_bc22__testmultiplegenomes.RAST.CDS.516, Flavobacterium_frigidarium_S26_bc22__testmultiplegenomes.RAST.CDS.2197, Flavobacterium_frigidarium_S26_bc22__testmultiplegenomes.RAST.CDS.1551, Flavobacterium_frigidarium_S26_bc22__testmultiplegenomes.RAST.CDS.2696, Flavobacterium_frigidarium_S26_bc22__testmultiplegenomes.RAST.CDS.2697, Flavobacterium_frigidarium_S26_bc22__testmultiplegenomes.RAST.CDS.2205, Flavobacterium_frigidarium_S26_bc22__testmultiplegenomes.RAST.CDS.223, Flavobacterium_frigidarium_S26_bc22__testmultiplegenomes.RAST.CDS.517